# Amino acid metabolism > biosynthesis > glutamate family > glutamate-derived amino acids > arginine

Organism: Trochodendron aralioides
Source: MapMan bin assignment (PLAZA 5.0)

Amino acid metabolism > biosynthesis > glutamate family > glutamate-derived amino acids > arginine > carbamoyl phosphate synthetase heterodimer (3):
TAR369G0890, TAR623G0185, TAR625G1071

Amino acid metabolism > biosynthesis > glutamate family > glutamate-derived amino acids > arginine > ornithine carbamoyltransferase (2):
- TAR376G0652
- TAR628G1165

Amino acid metabolism > biosynthesis > glutamate family > glutamate-derived amino acids > arginine > argininosuccinate synthetase (2):
TAR629G1627, TAR371G0289

Amino acid metabolism > biosynthesis > glutamate family > glutamate-derived amino acids > arginine > argininosuccinate lyase (2):
TAR625G0434, TAR381G0874

Identifier: 4.1.1.1.2
Parent bin: Amino acid metabolism > biosynthesis > glutamate family > glutamate-derived amino acids
Child terms with annotated genes: Amino acid metabolism > biosynthesis > glutamate family > glutamate-derived amino acids > arginine > carbamoyl phosphate synthetase heterodimer (3); Amino acid metabolism > biosynthesis > glutamate family > glutamate-derived amino acids > arginine > ornithine carbamoyltransferase (2); Amino acid metabolism > biosynthesis > glutamate family > glutamate-derived amino acids > arginine > argininosuccinate synthetase (2); Amino acid metabolism > biosynthesis > glutamate family > glutamate-derived amino acids > arginine > argininosuccinate lyase (2)
